# DNA damage response > homologous recombination repair (HR) > DNA resection MRE11-RAD50-NBS1 (MRN) complex > component RAD50

Organism: Vanilla planifolia
Source: MapMan bin assignment (PLAZA 5.0)

Genes assigned to this bin (1):
- HPP92_024209

Identifier: 14.3.3.2
Parent bin: DNA damage response > homologous recombination repair (HR) > DNA resection MRE11-RAD50-NBS1 (MRN) complex
